Organism: Dioscorea dumetorum
Source: MapMan bin assignment (PLAZA 5.0)

Genes assigned to this bin (19):
DDU253G0016, DDU463G0006, DDU500G0037, DDU566G0004, DDU549G0008, DDU723G0006, DDU421G0097, DDU080G0001, DDU445G0104, DDU707G0004, DDU775G0158, DDU506G0121, DDU477G0057, DDU705G0017, DDU556G1030, DDU739G0398, DDU879G0182, DDU102G0285, DDU074G0004

MapMan bin: Protein modification > phosphorylation > TKL protein kinase superfamily > receptor-like protein kinase (RLCK-VI)
Identifier: 18.4.1.36
Parent bin: Protein modification > phosphorylation > TKL protein kinase superfamily
